MapMan bin: Vesicle trafficking > Golgi-ER retrograde trafficking > Coat protein I (COPI) coatomer machinery > coat protein complex > subunit epsilon
Species: Brassica napus
Database: MapMan bin assignment (PLAZA 5.0)
Identifier: 22.2.1.1.3
Parent bin: Vesicle trafficking > Golgi-ER retrograde trafficking > Coat protein I (COPI) coatomer machinery > coat protein complex

Genes assigned to this bin (6):
- A03p19330
- A04p26610
- A09p35780
- C03p22580
- C04p64030
- C05p29690
